Nucleotide excision repair - Shewanella halotolerans
KEGG pathway shao03420
Organism: Shewanella halotolerans (Prokaryotes > Bacteria > other Gammaproteobacteria > Shewanella)
Derived from the reference map by orthology, which does not show that the pathway is active here.
Only part of this genome's gene assignments is listed here.
Class: Genetic Information Processing > Replication and repair

## Genes
polA (K0H81_19510): DNA polymerase I [K02335; EC 2.7.7.7]
uvrD (K0H81_17620): DNA helicase II [K03657; EC 5.6.2.4]
uvrA (K0H81_02755): excinuclease ABC subunit A [K03701]
uvrB (K0H81_09370): excinuclease ABC subunit B [K03702]
uvrC (K0H81_10640): excinuclease ABC subunit C [K03703]
mfd (K0H81_11695): transcription-repair coupling factor [K03723; EC 5.6.2.4]
